A KEGG organism pathway
Organism: Woronichinia naegeliana (Prokaryotes > Bacteria > Cyanobacteriota > Woronichinia)
Genes are placed on KEGG's reference pathway by orthology. The organism may not use every step.

[Reaction sequence 1]
1. L-Serine <=> O-Acetyl-L-serine. L-Serine + Acetyl-CoA <=> O-Acetyl-L-serine + CoA (R00586, EC 2.3.1.30). Catalysed by serine O-acetyltransferase: KA717_25595, cysE (KA717_07290).
2. O-Acetyl-L-serine + Hydrogen sulfide => L-Cysteine. O-Acetyl-L-serine + Hydrogen sulfide <=> L-Cysteine + Acetate (R00897, EC 2.5.1.47). Catalysed by cysteine synthase: cysK (KA717_10885), cysK (KA717_23345), KA717_30715.

[Reaction sequence 2 (genes listed for only part of it)]
1. L-Aspartate => 4-Phospho-L-aspartate. ATP + L-Aspartate <=> ADP + 4-Phospho-L-aspartate (R00480, EC 2.7.2.4). Catalysed by aspartate kinase: KA717_31575.
2. 4-Phospho-L-aspartate => L-Aspartate 4-semialdehyde. L-Aspartate 4-semialdehyde + Orthophosphate + NADP+ <=> 4-Phospho-L-aspartate + NADPH + H+ (R02291, EC 1.2.1.11). Catalysed by aspartate-semialdehyde dehydrogenase: KA717_04780.
3. L-Aspartate 4-semialdehyde <=> L-Homoserine. L-Homoserine + NAD+ <=> L-Aspartate 4-semialdehyde + NADH + H+ (R01773, EC 1.1.1.3). Catalysed by homoserine dehydrogenase: KA717_35440. Alternatively: L-Homoserine + NADP+ <=> L-Aspartate 4-semialdehyde + NADPH + H+ (R01775, EC 1.1.1.3). Catalysed by homoserine dehydrogenase: KA717_35440.
4. L-Homoserine <=> O-Succinyl-L-homoserine. Succinyl-CoA + L-Homoserine <=> CoA + O-Succinyl-L-homoserine (R01777, EC 2.3.1.46). Catalysed by homoserine O-acetyltransferase/O-succinyltransferase: KA717_37850.
5. O-Succinyl-L-homoserine => L-Cystathionine. Reaction R03260. No gene is listed for this step.
6. From the product of step 3: L-Homoserine => O-Phospho-L-homoserine. ATP + L-Homoserine <=> ADP + O-Phospho-L-homoserine (R01771, EC 2.7.1.39). Catalysed by homoserine kinase: thrB (KA717_01375).
7. O-Phospho-L-homoserine => L-Cystathionine. Reaction R13363. No gene is listed for this step.
8. L-Cystathionine => L-Homocysteine. Reaction R01286. No gene is listed for this step.
9. L-Homocysteine => L-Methionine. 5-Methyltetrahydrofolate + L-Homocysteine <=> Tetrahydrofolate + L-Methionine (R00946, EC 2.1.1.13). Catalysed by 5-methyltetrahydrofolate--homocysteine methyltransferase: metH (KA717_27235).

[Reaction sequence 3 (genes listed for only part of it)]
1. L-Methionine => S-Adenosyl-L-methionine. Orthophosphate + Diphosphate + S-Adenosyl-L-methionine <=> ATP + L-Methionine + H2O (R00177, EC 2.5.1.6). Catalysed by S-adenosylmethionine synthetase: metK (KA717_07465).
2. S-Adenosyl-L-methionine => S-Adenosyl-L-homocysteine. S-Adenosyl-L-methionine + DNA cytosine <=> S-Adenosyl-L-homocysteine + 5-Methylcytosine in DNA (R04858, EC 2.1.1.37). Catalysed by DNA (cytosine-5)-methyltransferase 1: KA717_26910.
3. S-Adenosyl-L-homocysteine => L-Homocysteine. S-Adenosyl-L-homocysteine + H2O <=> Adenosine + L-Homocysteine (R00192, EC 3.13.2.1). Catalysed by adenosylhomocysteinase: ahcY (KA717_30145).
4. L-Serine + L-Homocysteine => L-Cystathionine. Reaction R01290. No gene is listed for this step.

[Further reactions]
5'-Methylthioadenosine => S-Methyl-5-thio-D-ribose 1-phosphate. 5'-Methylthioadenosine + Orthophosphate <=> Adenine + S-Methyl-5-thio-D-ribose 1-phosphate (R01402, EC 2.4.2.28). Catalysed by 5'-methylthioadenosine phosphorylase: KA717_26435; purine-nucleoside/S-methyl-5'-thioadenosine phosphorylase / adenosine deaminase: pgeF (KA717_02945).
S-Methyl-5-thio-D-ribose 1-phosphate <=> S-Methyl-5-thio-D-ribulose 1-phosphate (R04420, EC 5.3.1.23). Catalysed by methylthioribose-1-phosphate isomerase: mtnA (KA717_18105).
L-Aspartate 4-semialdehyde => L-Homocysteine. Hydrogen sulfide + L-Aspartate 4-semialdehyde + 2 Reduced ferredoxin + 2 H+ <=> L-Homocysteine + H2O + 2 Oxidized ferredoxin (R12505, EC 2.8.1.16). Catalysed by L-aspartate semialdehyde sulfurtransferase: KA717_19995; L-aspartate semialdehyde sulfurtransferase ferredoxin: KA717_30335.
L-Homoserine => O-Acetyl-L-homoserine. Acetyl-CoA + L-Homoserine <=> CoA + O-Acetyl-L-homoserine (R01776, EC 2.3.1.31). Catalysed by homoserine O-acetyltransferase/O-succinyltransferase: KA717_37850.
2-Oxobutanoate <=> (S)-2-Aminobutanoate. (S)-2-Aminobutanoate + 2-Oxoglutarate <=> 2-Oxobutanoate + L-Glutamate (R10991, EC 2.6.1.42). Catalysed by branched-chain amino acid aminotransferase: KA717_32050.
gamma-L-Glutamyl-L-2-aminobutyrate => Ophthalmate. ATP + gamma-L-Glutamyl-L-2-aminobutyrate + Glycine <=> ADP + Orthophosphate + Ophthalmate (R10994, EC 6.3.2.3). Catalysed by glutathione synthase: gshB (KA717_21260).
3-Sulfino-L-alanine => 3-Sulfinylpyruvate. 3-Sulfino-L-alanine + 2-Oxoglutarate <=> 3-Sulfinylpyruvate + L-Glutamate (R02619, EC 2.6.1.1). Catalysed by aspartate aminotransferase: KA717_27735.
Mercaptopyruvate => Pyruvate. Mercaptopyruvate + Thioredoxin <=> Hydrogen sulfide + Pyruvate + Thioredoxin disulfide (R03105, EC 2.8.1.2). Catalysed by thiosulfate/3-mercaptopyruvate sulfurtransferase: KA717_30355.
L-Cysteine <=> Mercaptopyruvate. L-Cysteine + 2-Oxoglutarate <=> Mercaptopyruvate + Glutamate (R00896, EC 2.6.1.1). Catalysed by aspartate aminotransferase: KA717_27735.
L-Cysteate <=> 3-Sulfopyruvate. L-Cysteate + 2-Oxoglutarate <=> 3-Sulfopyruvate + L-Glutamate (R02433, EC 2.6.1.1). Catalysed by aspartate aminotransferase: KA717_27735.
3-Phosphonooxypyruvate <=> 3-Phospho-D-glycerate. 3-Phospho-D-glycerate + NAD+ <=> 3-Phosphonooxypyruvate + NADH + H+ (R01513, EC 1.1.1.95). Catalysed by D-3-phosphoglycerate dehydrogenase / 2-oxoglutarate reductase: serA (KA717_12390).
O-Phospho-L-serine => L-Cysteine. O-Phospho-L-serine + Hydrogen sulfide <=> L-Cysteine + Orthophosphate (R07274, EC 2.5.1.47). Catalysed by cysteine synthase: cysK, KA717_30715.
(2R)-3-Sulfolactate <=> 3-Sulfopyruvate. (2R)-3-Sulfolactate + NAD+ <=> 3-Sulfopyruvate + NADH + H+ (R07136, EC 1.1.1.37). Catalysed by malate dehydrogenase: mdh (KA717_18995).

[Compounds on the reference map, across all species]
S-Adenosyl-L-methionine; S-Adenosyl-L-homocysteine; Pyruvate; L-Alanine; L-Aspartate; Glutathione; Sulfate; L-Serine; L-Methionine; Sulfite; L-Cysteine; 2-Oxobutanoate; L-Homocysteine; 5'-Methylthioadenosine; 3-Phospho-D-glycerate; L-Homoserine; Hydrogen sulfide; Methanethiol; L-Aspartate 4-semialdehyde; L-Cystine; L-Cysteate; 3-Sulfino-L-alanine; D-Cysteine; Mercaptopyruvate; O-Acetyl-L-serine; O-Phospho-L-serine; O-Acetyl-L-homoserine; O-Succinyl-L-homoserine; S-Adenosylmethioninamine; 4-Methylthio-2-oxobutanoic acid; 1-Aminocyclopropane-1-carboxylate; L-Homocystine; Thiocysteine; Dehydroalanine; L-Cystathionine; (S)-2-Aminobutanoate; L-Methionine S-oxide; 4-Phospho-L-aspartate; 5-Methylthio-D-ribose; N-Formylmethionine; 3-Phosphonooxypyruvate; S-Inosyl-L-homocysteine; S-Ribosyl-L-homocysteine; S-Methyl-5-thio-D-ribose 1-phosphate; S-Methyl-5-thio-D-ribulose 1-phosphate; Nicotianamine; Aminoacyl-L-methionine; S-Glutathionyl-L-cysteine; 3-Sulfinylpyruvate; 3-Sulfopyruvate; 3-Mercaptolactate; S-Sulfo-L-cysteine; Ethylene; 3-(Methylthio)propanoate; Sulfur dioxide; 1-Deoxy-D-xylulose 5-phosphate; HSO3-; (S)-3-Sulfolactate; (2R)-3-Sulfolactate; 1,2-Dihydroxy-5-(methylthio)pent-1-en-3-one; 2,3-Diketo-5-methylthiopentyl-1-phosphate; 2-Hydroxy-3-keto-5-methylthiopentenyl-1-phosphate; N-Acyl-L-homoserine lactone; 5'-S-Methyl-5'-thioinosine; gamma-L-Glutamyl-L-2-aminobutyrate; Ophthalmate; S-Methyl-1-thio-D-xylulose 5-phosphate

The pathway described above: Cysteine and methionine metabolism - Woronichinia naegeliana
KEGG pathway wna00270
Class: Metabolism > Amino acid metabolism

Cysteine and methionine are sulfur-containing amino acids. Cysteine is synthesized from serine through different pathways in different organism groups. In bacteria and plants, cysteine is converted from serine (via acetylserine) by transfer of hydrogen sulfide. In animals, methionine-derived homocysteine is used as sulfur source and its condensation product with serine (cystathionine) is converted to cysteine. Cysteine is metabolized to pyruvate in multiple routes. Methionine is an essential amino acid, which animals cannot synthesize. In bacteria and plants, methionine is synthesized from aspartate. S-Adenosylmethionine (SAM), synthesized from methionine and ATP, is a methyl group donor in many important transfer reactions including DNA methylation for regulation of gene expression. SAM may also be used to regenerate methionine in the methionine salvage pathway.

[Modules complete in this genome]
Cysteine biosynthesis, serine => cysteine (M00021)

[Related pathways]
Glycolysis / Gluconeogenesis; Alanine, aspartate and glutamate metabolism; Glycine, serine and threonine metabolism; Valine, leucine and isoleucine biosynthesis; Taurine and hypotaurine metabolism; Glutathione metabolism; Pyruvate metabolism; Propanoate metabolism; Pantothenate and CoA biosynthesis; Terpenoid backbone biosynthesis; Sulfur metabolism
